A KEGG organism pathway
Organism: Corynebacterium doosanense (Prokaryotes > Bacteria > Actinomycetota > Corynebacterium)
Derived from the reference map by orthology, which does not show that the pathway is active here.

[Reaction sequence 1]
1. alpha-D-Glucose => alpha-D-Glucose 6-phosphate. ATP + alpha-D-Glucose <=> ADP + alpha-D-Glucose 6-phosphate (R01786, EC 2.7.1.2). Catalysed by glucokinase: CDOO_09535. Alternatively: Polyphosphate + alpha-D-Glucose <=> Polyphosphate + alpha-D-Glucose 6-phosphate (R02189, EC 2.7.1.63). Catalysed by polyphosphate glucokinase: CDOO_08360.
2. alpha-D-Glucose 6-phosphate <=> D-Fructose 6-phosphate (R13199, EC 5.3.1.9). Catalysed by glucose-6-phosphate isomerase: CDOO_04190.
3. D-Fructose 6-phosphate => D-Fructose 1,6-bisphosphate. ATP + D-Fructose 6-phosphate <=> ADP + D-Fructose 1,6-bisphosphate (R00756, EC 2.7.1.11). Catalysed by ATP-dependent phosphofructokinase / diphosphate-dependent phosphofructokinase: CDOO_06240.
4. D-Fructose 1,6-bisphosphate <=> Glycerone phosphate + D-Glyceraldehyde 3-phosphate (R01068, EC 4.1.2.13). Catalysed by fructose-bisphosphate aldolase, class II: CDOO_12075.
5. Glycerone phosphate <=> D-Glyceraldehyde 3-phosphate. D-Glyceraldehyde 3-phosphate <=> Glycerone phosphate (R01015, EC 5.3.1.1). Catalysed by triosephosphate isomerase (TIM): CDOO_07615.
6. D-Glyceraldehyde 3-phosphate <=> 3-Phospho-D-glyceroyl phosphate. D-Glyceraldehyde 3-phosphate + Orthophosphate + NAD+ <=> 3-Phospho-D-glyceroyl phosphate + NADH + H+ (R01061, EC 1.2.1.12). Catalysed by glyceraldehyde 3-phosphate dehydrogenase (phosphorylating): CDOO_04505, CDOO_07625.
7. 3-Phospho-D-glyceroyl phosphate <=> 3-Phospho-D-glycerate. ATP + 3-Phospho-D-glycerate <=> ADP + 3-Phospho-D-glyceroyl phosphate (R01512, EC 2.7.2.3). Catalysed by phosphoglycerate kinase: pgk (CDOO_07620).
8. 3-Phospho-D-glycerate <=> 2-Phospho-D-glycerate. 2-Phospho-D-glycerate <=> 3-Phospho-D-glycerate (R01518, EC 5.4.2.11). Catalysed by 2,3-bisphosphoglycerate-dependent phosphoglycerate mutase: gpmA (CDOO_02315).
9. 2-Phospho-D-glycerate <=> Phosphoenolpyruvate. 2-Phospho-D-glycerate <=> Phosphoenolpyruvate + H2O (R00658, EC 4.2.1.11). Catalysed by enolase 1/2/3: eno (CDOO_04750).
10. Phosphoenolpyruvate => Pyruvate. ATP + Pyruvate <=> ADP + Phosphoenolpyruvate (R00200, EC 2.7.1.40). Catalysed by pyruvate kinase: CDOO_09125, CDOO_12745.

[Reaction sequence 2]
1. Oxaloacetate => Phosphoenolpyruvate. GTP + Oxaloacetate <=> GDP + Phosphoenolpyruvate + CO2 (R00431, EC 4.1.1.32). Catalysed by phosphoenolpyruvate carboxykinase (GTP): CDOO_12505. Alternatively: ITP + Oxaloacetate <=> IDP + Phosphoenolpyruvate + CO2 (R00726, EC 4.1.1.32). Catalysed by phosphoenolpyruvate carboxykinase (GTP): CDOO_12505.
2. Phosphoenolpyruvate <=> 2-Phospho-D-glycerate. Reaction R00658 (eno), as in step 9 of reaction sequence 1.
3. 2-Phospho-D-glycerate <=> 3-Phospho-D-glycerate. Reaction R01518 (gpmA), as in step 8 of reaction sequence 1.
4. 3-Phospho-D-glycerate <=> 3-Phospho-D-glyceroyl phosphate. Reaction R01512 (pgk), as in step 7 of reaction sequence 1.
5. 3-Phospho-D-glyceroyl phosphate <=> D-Glyceraldehyde 3-phosphate. Reaction R01061 (CDOO_04505, CDOO_07625), as in step 6 of reaction sequence 1.
6. D-Glyceraldehyde 3-phosphate <=> Glycerone phosphate. Reaction R01015 (CDOO_07615), as in step 5 of reaction sequence 1.
7. Glycerone phosphate + D-Glyceraldehyde 3-phosphate <=> D-Fructose 1,6-bisphosphate. Reaction R01068 (CDOO_12075), as in step 4 of reaction sequence 1.
8. D-Fructose 1,6-bisphosphate => D-Fructose 6-phosphate. D-Fructose 1,6-bisphosphate + H2O <=> D-Fructose 6-phosphate + Orthophosphate (R00762, EC 3.1.3.11). Catalysed by fructose-1,6-bisphosphatase II: glpX (CDOO_04900).

[Reaction sequence 3]
1. Pyruvate + Thiamin diphosphate => 2-(alpha-Hydroxyethyl)thiamine diphosphate. Pyruvate + Thiamin diphosphate <=> 2-(alpha-Hydroxyethyl)thiamine diphosphate + CO2 (R00014, EC 1.2.4.1). Catalysed by pyruvate dehydrogenase E1 component: CDOO_09845.
2. 2-(alpha-Hydroxyethyl)thiamine diphosphate + Enzyme N6-(lipoyl)lysine <=> [Dihydrolipoyllysine-residue acetyltransferase] S-acetyldihydrolipoyllysine + Thiamin diphosphate (R03270, EC 1.2.4.1). Catalysed by pyruvate dehydrogenase E1 component: CDOO_09845.
3. [Dihydrolipoyllysine-residue acetyltransferase] S-acetyldihydrolipoyllysine <=> Acetyl-CoA + Enzyme N6-(dihydrolipoyl)lysine. Acetyl-CoA + Enzyme N6-(dihydrolipoyl)lysine <=> CoA + [Dihydrolipoyllysine-residue acetyltransferase] S-acetyldihydrolipoyllysine (R02569, EC 2.3.1.12). Catalysed by pyruvate dehydrogenase E2 component (dihydrolipoyllysine-residue acetyltransferase): CDOO_09650.
- Alternative to steps 1-3: Pyruvate => Acetyl-CoA. Pyruvate + CoA + NAD+ <=> Acetyl-CoA + CO2 + NADH + H+ (R00209, EC 1.2.1.104). Catalysed by pyruvate dehydrogenase E1 component: CDOO_09845; dihydrolipoyl dehydrogenase: CDOO_02200; pyruvate dehydrogenase E2 component (dihydrolipoyllysine-residue acetyltransferase): CDOO_09650.
4. Enzyme N6-(dihydrolipoyl)lysine <=> Enzyme N6-(lipoyl)lysine. Enzyme N6-(dihydrolipoyl)lysine + NAD+ <=> Enzyme N6-(lipoyl)lysine + NADH + H+ (R07618, EC 1.8.1.4). Catalysed by dihydrolipoyl dehydrogenase: CDOO_02200.

[Further reactions]
- beta-D-Glucose => beta-D-Glucose 6-phosphate. ATP + beta-D-Glucose <=> ADP + beta-D-Glucose 6-phosphate (R01600, EC 2.7.1.2). Catalysed by glucokinase: CDOO_09535.
- beta-D-Glucose => beta-D-Glucose 6-phosphate. Polyphosphate + beta-D-Glucose <=> Polyphosphate + beta-D-Glucose 6-phosphate (R02187, EC 2.7.1.63). Catalysed by polyphosphate glucokinase: CDOO_08360.
- alpha-D-Glucose 6-phosphate <=> beta-D-Glucose 6-phosphate (R02739, EC 5.1.3.15, 5.3.1.9). Catalysed by glucose-6-phosphate 1-epimerase: CDOO_10290; glucose-6-phosphate isomerase: CDOO_04190.
- alpha-D-Glucose 6-phosphate <=> beta-D-Fructose 6-phosphate (R02740, EC 5.3.1.9). Catalysed by glucose-6-phosphate isomerase: CDOO_04190.
- D-Fructose 6-phosphate <=> D-Fructose 1,6-bisphosphate. Diphosphate + D-Fructose 6-phosphate <=> Orthophosphate + D-Fructose 1,6-bisphosphate (R00764, EC 2.7.1.90). Catalysed by ATP-dependent phosphofructokinase / diphosphate-dependent phosphofructokinase: CDOO_06240.
- Acetaldehyde <=> Acetate. Acetaldehyde + NADP+ + H2O <=> Acetate + NADPH + H+ (R00711, EC 1.2.1.-). Catalysed by aldehyde dehydrogenase: CDOO_12265.
- (S)-Lactate <=> Pyruvate. (S)-Lactate + NAD+ <=> Pyruvate + NADH + H+ (R00703, EC 1.1.1.27). Catalysed by L-lactate dehydrogenase: ldh (CDOO_08975).
- Ethanol <=> Acetaldehyde. Ethanol + NADP+ <=> Acetaldehyde + NADPH + H+ (R00746, EC 1.1.1.2). Catalysed by alcohol dehydrogenase (NADP+): CDOO_00675.
- Ethanol <=> Acetaldehyde. Ethanol + NAD+ <=> Acetaldehyde + NADH + H+ (R00754, EC 1.1.1.1). Catalysed by alcohol dehydrogenase, propanol-preferring: CDOO_00295.
- D-Glucose 1-phosphate <=> alpha-D-Glucose 6-phosphate (R00959, EC 5.4.2.2). Catalysed by phosphoglucomutase: CDOO_11115.

This pathway is Glycolysis / Gluconeogenesis - Corynebacterium doosanense.
KEGG pathway cdo00010
Class: Metabolism > Carbohydrate metabolism

[Modules complete in this genome]
- Glycolysis, core module involving three-carbon compounds (M00002)
- Gluconeogenesis, oxaloacetate => fructose-6P (M00003)
- Glycolysis (Embden-Meyerhof pathway), glucose => pyruvate (M00001)
- Pyruvate oxidation, pyruvate => acetyl-CoA (M00307)
